Pathway: Sulfur relay system - Aeromonas schubertii
KEGG pathway asr04122
Organism: Aeromonas schubertii (Prokaryotes > Bacteria > other Gammaproteobacteria > Aeromonas)
Genes are placed on KEGG's reference pathway by orthology. The organism may not use every step.
Only part of this genome's gene assignments is listed here.
Class: Genetic Information Processing > Folding, sorting and degradation

Ubiquitin and ubiquitin-like proteins (Ubls) are signalling messengers that control many cellular functions, such as cell proliferation, apoptosis, and DNA repair. It is suggested that Ub-protein modification evolved from prokaryotic sulfurtransfer systems. Molybdenum cofactor (Moco) and thiamin are sulfur-containing cofactors whose biosynthesis includes a key sulfur transfer step that uses unique sulfur carrier proteins, MoaD and ThiS. Ubiquitin, MoaD, and ThiS are all structurally related proteins whose C-termini are activated through adenylation by homologous E1-like enzymes. s2T biosynthesis may share similar chemistry with Moco and thiamin synthesis. In Saccharomyces cerevisiae, Urm1 and Uba4 function as part of a ubl protein conjugation system, though they have sequence homology to bacterial sulfur-transfer enzymes and the ability to function in sulfur transfer.

[Interactions and regulation (reference wiring, genes placed by orthology)]
* moaD binds moeB.
* moaD activates moaE.
* ynjE is linked to iscS (relation type not given).
* iscS activates moeB.
* tusB activates tusC.
* tusD activates tusC and tusE.
* tusE activates mnmA by binding.
* iscS activates thiI.
* thiI binds thiF.
* thiS activates thiF.

[Genes]
* mnmA (WL1483_3809): tRNA (5-methylaminomethyl-2-thiouridylate)-methyltransferase [K00566; EC 2.8.1.13]
* thiF (WL1483_1377): molybdopterin biosynthesis protein MoeB [K03148; EC 2.7.7.73]
* thiI (WL1483_3428): tRNA s(4)U8 sulfurtransferase [K03151; EC 2.8.1.4]
* thiS (WL1483_1084): sulfur carrier protein [K03154]
* moaE (WL1483_61): molybdenum cofactor biosynthesis protein MoaE [K03635; EC 2.8.1.12]
* moaD (WL1483_1939): sulfur-carrier protein [K03636]
* moaC (WL1483_1332): GTP cyclohydrolase subunit MoaC [K03637; EC 4.6.1.17]
* moaB (WL1483_1353): molybdenum cofactor biosynthesis protein B [K03638; EC 2.7.7.75]
* moaA (WL1483_171): molybdenum cofactor biosynthesis protein A [K03639; EC 4.1.99.22]
* mog (WL1483_880): molybdenum cofactor biosynthesis protein MogA [K03831; EC 2.7.7.75]
* iscS (WL1483_4347): cysteine desulfurase [K04487; EC 2.8.1.7]
* tusD (WL1483_865): tRNA 2-thiouridine synthesizing protein D [K07235; EC 2.8.1.-]
* tusC (WL1483_4088): tRNA 2-thiouridine synthesizing protein C [K07236]
* tusB (WL1483_2309): tRNA 2-thiouridine synthesizing protein B [K07237]
* tusE (WL1483_3498): tRNA 2-thiouridine synthesizing protein E [K11179; EC 2.8.1.-]
* ynjE (WL1483_479): thiosulfate sulfurtransferase [K21028; EC 2.8.1.11]
* moeB (WL1483_2038): molybdopterin biosynthesis protein B [K21029; EC 2.7.7.80]
